Organism: Salvia bowleyana
Source: MapMan bin assignment (PLAZA 5.0)

CDC48-NPL4-UFD1 chaperone complex (9):
SalBow1G8405, SalBow2G1167, SalBow3G0026, SalBow3G0341, SalBow3G0495, SalBow3G1235, SalBow5G2911, SalBow5G5694, SalBow6G3341

Subgroup 2 (10):
SalBow1G0328, SalBow1G3920, SalBow2G3164, SalBow4G0205, SalBow4G0458, SalBow6G0632, SalBow6G2421, SalBow6G4358, SalBow7G0490, SalBow8G1628

Subgroup 3 (2):
SalBow3G2470, SalBow4G3039

Lipid (1):
SalBow6G0415

Inner nuclear (3):
SalBow1G4304, SalBow1G6779, SalBow8G3803

MapMan bin: Protein homeostasis > ubiquitin-proteasome system > membrane-associated protein degradation
Identifier: 19.2.4
Parent bin: Protein homeostasis > ubiquitin-proteasome system
Child terms with annotated genes: Protein homeostasis > ubiquitin-proteasome system > membrane-associated protein degradation > CDC48-NPL4-UFD1 chaperone complex (9); Protein homeostasis > ubiquitin-proteasome system > membrane-associated protein degradation > ER-associated protein degradation (ERAD) (10); Protein homeostasis > ubiquitin-proteasome system > membrane-associated protein degradation > chloroplast-associated protein degradation (CHLORAD) (2); Protein homeostasis > ubiquitin-proteasome system > membrane-associated protein degradation > lipid droplet-associated protein degradation (LDAD) (1); Protein homeostasis > ubiquitin-proteasome system > membrane-associated protein degradation > inner nuclear membrane-associated protein degradation (INMAD) (3)
